MapMan bin: Protein translocation > endoplasmic reticulum > co-translational insertion system > SRP (signal recognition particle) receptor complex > component SR-alpha
Species: Anthoceros agrestis
Database: MapMan bin assignment (PLAZA 5.0)
Identifier: 23.3.1.2.1
Parent bin: Protein translocation > endoplasmic reticulum > co-translational insertion system > SRP (signal recognition particle) receptor complex

Genes assigned to this bin (1):
- AagrBONN_evm.TU.Sc2ySwM_344.2608
